IMP biosynthesis via de novo pathway in Halobacterium salinarum NRC-1

Class: Purine metabolism. Proteins placed by automatic annotation (unreviewed entries).

Sub-pathway: 5-amino-1-(5-phospho-D-ribosyl)imidazole from N(2)-formyl-N(1)-(5-phospho-D-ribosyl)glycinamide
Step 1 of 2: phosphoribosylformylglycinamidine synthase (EC 6.3.5.3). Genes: purS (VNG_1944C, Q9HNU1)
  N(2)-formyl-N(1)-(5-phospho-beta-D-ribosyl)glycinamide + L-glutamine + ATP + H2O = 2-formamido-N(1)-(5-O-phospho-beta-D-ribosyl)acetamidine + L-glutamate + ADP + phosphate + H(+) [RHEA:17129]
Step 2 of 2: phosphoribosylformylglycinamidine cyclo-ligase (EC 6.3.3.1). Genes: purM (VNG_0876G, Q9HR39)
  2-formamido-N(1)-(5-O-phospho-beta-D-ribosyl)acetamidine + ATP = 5-amino-1-(5-phospho-beta-D-ribosyl)imidazole + ADP + phosphate + H(+) [RHEA:23032]

Sub-pathway: 5-amino-1-(5-phospho-D-ribosyl)imidazole-4-carboxylate from 5-amino-1-(5-phospho-D-ribosyl)imidazole (N5-CAIR route)
Step 1 of 2: 5-(carboxyamino)imidazole ribonucleotide synthase (EC 6.3.4.18). Genes: purK (VNG_0632G, Q9HRM3)
  5-amino-1-(5-phospho-beta-D-ribosyl)imidazole + hydrogencarbonate + ATP = 5-carboxyamino-1-(5-phospho-D-ribosyl)imidazole + ADP + phosphate + 2 H(+) [RHEA:19317]
Step 2 of 2: 5-(carboxyamino)imidazole ribonucleotide mutase (EC 5.4.99.18). Genes: purE (VNG_0633G, Q9HRM2)
  5-carboxyamino-1-(5-phospho-D-ribosyl)imidazole + H(+) = 5-amino-1-(5-phospho-D-ribosyl)imidazole-4-carboxylate [RHEA:13193]

Sub-pathway: N(1)-(5-phospho-D-ribosyl)glycinamide from 5-phospho-alpha-D-ribose 1-diphosphate
Step 1 of 2: amidophosphoribosyltransferase (EC 2.4.2.14). Genes: purF (VNG_1493G, Q9HPS4)
  5-phospho-beta-D-ribosylamine + L-glutamate + diphosphate = 5-phospho-alpha-D-ribose 1-diphosphate + L-glutamine + H2O [RHEA:14905]
Step 2 of 2: phosphoribosylamine--glycine ligase (EC 6.3.4.13). Genes: purD (VNG_1305G, Q9HQ67)
  5-phospho-beta-D-ribosylamine + glycine + ATP = N(1)-(5-phospho-beta-D-ribosyl)glycinamide + ADP + phosphate + H(+) [RHEA:17453]
